superpathway of geranylgeranyl diphosphate biosynthesis II (via MEP)

Organism: Ostreococcus lucimarinus
Source: OlucimarinusCyc enzyme list, placed on PMN pathways by enzyme name (computationally predicted pathway/genome database)

Steps:
[trans, trans-farnesyl diphosphate biosynthesis]
1. prenyl diphosphate <=> 3-methylbut-3-en-1-yl diphosphate (EC 5.3.3.2; IPPISOM-RXN)
   enzyme: isopentenyl-diphosphate Delta-isomerase, encoded by FGENESH1_PM.C_CHR_20000056, EUGENE.1200010250
2. prenyl diphosphate + 3-methylbut-3-en-1-yl diphosphate => geranyl diphosphate + diphosphate (EC 2.5.1.1; GPPSYN-RXN)
   enzyme: geranyl diphosphate synthase, encoded by EUGENE.0400010321
3. geranyl diphosphate + 3-methylbut-3-en-1-yl diphosphate => (2E,6E)-farnesyl diphosphate + diphosphate (EC 2.5.1.10; FPPSYN-RXN)
   enzyme: farnesyl diphosphate synthase, encoded by E_GWEUK.3.359.1
   follows step 1
[geranylgeranyl diphosphate biosynthesis]
4. (2E,6E)-farnesyl diphosphate + 3-methylbut-3-en-1-yl diphosphate => geranylgeranyl diphosphate + diphosphate (EC 2.5.1.29; FARNESYLTRANSTRANSFERASE-RXN)
   enzyme: geranylgeranyl diphosphate synthase, encoded by FGENESH1_PG.C_CHR_12000095
[methylerythritol phosphate pathway I]
5. H+ + pyruvate + D-glyceraldehyde 3-phosphate => 1-deoxy-D-xylulose 5-phosphate + CO2 (EC 2.2.1.7; DXS-RXN)
   enzyme: 1-deoxy-D-xylulose-5-phosphate synthase, encoded by GENEWISE_EXT.C_CHR_20406
6. 1-deoxy-D-xylulose 5-phosphate + NADPH + H+ => 2-C-methyl-D-erythritol 4-phosphate + NADP+ (EC 1.1.1.267; DXPREDISOM-RXN)
   enzyme: 1-deoxy-D-xylulose 5-phosphate reductoisomerase, encoded by EUGENE.0400010331
7. H+ + 2-C-methyl-D-erythritol 4-phosphate + CTP => 4-(cytidine 5'-diphospho)-2-C-methyl-D-erythritol + diphosphate (EC 2.7.7.60; 2.7.7.60-RXN)
   enzyme: 2-C-methyl-D-erythritol 4-phosphate cytidylyltransferase, encoded by FGENESH1_PG.C_CHR_70267
8. 4-(cytidine 5'-diphospho)-2-C-methyl-D-erythritol + ATP => H+ + 2-phospho-4-(cytidine 5'-diphospho)-2-C-methyl-D-erythritol + ADP (EC 2.7.1.148; 2.7.1.148-RXN)
   enzyme: 4-(cytidine 5'-diphospho)-2-C-methyl-D-erythritol kinase, encoded by GWEUK.15.132.1
9. 2-phospho-4-(cytidine 5'-diphospho)-2-C-methyl-D-erythritol => 2-C-methyl-D-erythritol-2,4-cyclodiphosphate + CMP (EC 4.6.1.12; RXN0-302)
   enzyme: 2-C-methyl-D-erythritol 2,4-cyclodiphosphate synthase, encoded by E_GWEUK.11.367.1
10. 2-C-methyl-D-erythritol-2,4-cyclodiphosphate + a reduced flavodoxin => (E)-4-hydroxy-3-methylbut-2-en-1-yl diphosphate + an oxidized flavodoxin + H2O + H+ (EC 1.17.7.3; RXN-15878)
   no enzyme is linked to this step in the database
11. (E)-4-hydroxy-3-methylbut-2-en-1-yl diphosphate + 2 reduced ferredoxin [iron-sulfur] cluster + 2 H+ => 3-methylbut-3-en-1-yl diphosphate + 2 oxidized ferredoxin [iron-sulfur] cluster + H2O (EC 1.17.7.4; ISPH2-RXN)
   enzyme: isopentenyl-diphosphate:NAD(P)+ oxidoreductase, encoded by EUGENE.0800010105
12. (E)-4-hydroxy-3-methylbut-2-en-1-yl diphosphate + 2 reduced ferredoxin [iron-sulfur] cluster + 2 H+ => prenyl diphosphate + 2 oxidized ferredoxin [iron-sulfur] cluster + H2O (EC 1.17.7.4; RXN0-884)
   enzyme: dimethylallyl-diphosphate:NAD(P)+ oxidoreductase, encoded by EUGENE.0800010105
   follows step 10

Genes (11): FGENESH1_PM.C_CHR_20000056, EUGENE.1200010250, EUGENE.0400010321, E_GWEUK.3.359.1, FGENESH1_PG.C_CHR_12000095, GENEWISE_EXT.C_CHR_20406, EUGENE.0400010331, FGENESH1_PG.C_CHR_70267, GWEUK.15.132.1, E_GWEUK.11.367.1, EUGENE.0800010105

Identifier: PWY-5121
Synonyms: GGPP biosynthesis II (plastidic)
Pathway class: Diterpenoid Biosynthesis; Geranylgeranyl Diphosphate Biosynthesis
Sub-pathways: geranylgeranyl diphosphate biosynthesis; trans, trans-farnesyl diphosphate biosynthesis; methylerythritol phosphate pathway I
Evidence in the reference record: computational

Summary (from the reference record of this pathway):
Geranylgeranyl diphosphate (also known as geranylgeranyl pyrophosphate, or GGPP) is a crucial compound involved in the biosynthesis of a number of classes of metabolites and geranylgeranyl diphosphate is also used in posttranslational modifications of proteins (geranylgeranylation) which is important for membrane adhesion as well as the function of some proteins [PMID 11500541, 16183844]. In Arabidopsis, GGPP can be made in the cytosol, via mevalonate (shown in superpathway of geranylgeranyldiphosphate biosynthesis I (via mevalonate)) or in the plastid, via MEP, (depicted in this pathway). The GGPP made in these different locations has different fates. In plants, cytosolic GGPP is mainly used in the geranylgeranylation of proteins [PMID 12427975]. The GGPP synthesized in the plastids is an intermediate in the biosynthesis of essentail compounds such as chlorophylls, carotenoids, tocopherols, plastoquinones, and gibberellins [PMID 12427975], as well as a variety of secondary metabolites. GGPP may be synthesized from (2E,6E)-farnesyl diphosphate either by dedicated enzymes, such as the farnesyltranstransferase of Saccharomyces cerevisiae S288C, or by the action of polyprenyl transferases such as the solanesyl diphosphate synthase from Rhodobacter capsulatus or octaprenyl diphosphate synthase from Escherichia coli K12. It should be noted that the building blocks for (2E,6E)-farnesyl diphosphate are synthesized in different organisms by different pathways. While most eukaryotes and some bacteria use the mevalonate pathway I, most bacteria, as well as green algae utilize the methylerythritol phosphate pathway I (as described in the two superpathways superpathway of geranylgeranyldiphosphate biosynthesis I (via mevalonate) and superpathway of geranylgeranyl diphosphate biosynthesis II (via MEP)).
